MapMan bin: RNA processing > mRNA silencing
Species: Glycine max
Database: MapMan bin assignment (PLAZA 5.0)
Identifier: 16.9
Parent bin: RNA processing
Child terms with annotated genes: RNA processing > mRNA silencing > transacting siRNA pathway (11); RNA processing > mRNA silencing > miRNA pathway (37); RNA processing > mRNA silencing > miRNA/siRNA methyltransferase (HEN1) (2)

RNA processing > mRNA silencing > transacting siRNA pathway (11):
- LOC100780454 (protein CHROMATIN REMODELING 35)
- LOC100818702 (dicer-like protein 4)
- LOC100806733 (SNF2 domain-containing protein CLASSY 3)
- LOC100807347 (RNA-dependent RNA polymerase 6)
- Glyma.09G229400
- LOC100810647 (ribonuclease 3-like protein 1)
- LOC100807262 (SNF2 domain-containing protein CLASSY 3)
- LOC100797277 (dicer-like protein 4)
- LOC100306453 (double-stranded RNA binding motif-containing protein)
- LOC100795178 (RNA-dependent RNA polymerase 6)
- LOC100812737 (SNF2 domain-containing protein CLASSY 3)

RNA processing > mRNA silencing > miRNA pathway (37):
- CYP16 (peptidyl-prolyl cis-trans isomerase CYP16)
- CYP17 (peptidyl-prolyl cis-trans isomerase CYP17)
- CYP8 (peptidyl-prolyl cis-trans isomerase CYP8)
- CYP9 (peptidyl-prolyl cis-trans isomerase CYP9)
- LOC100499720 (uncharacterized LOC100499720)
- LOC100499884 (60S ribosomal protein L24)
- LOC100499979 (uncharacterized LOC100499979)
- LOC100500422 (uncharacterized LOC100500422)
- LOC100778754 (argonaute 1)
- LOC100780375 (protein argonaute 1)
- LOC100780414 (FHA domain-containing protein DDL)
- LOC100780953 (endoribonuclease Dicer homolog 1)
- LOC100782651 (double-stranded RNA-binding protein 1)
- LOC100785565 (small RNA degrading nuclease 3)
- LOC100788714 (serrate RNA effector molecule)
- LOC100789688 (protein HASTY 1)
- LOC100790207 (protein HASTY 1)
- LOC100791352 (dentin sialophosphoprotein)
- LOC100791767 (60S ribosomal protein L24-like)
- LOC100791794 (protein HESO1)
- LOC100796934 (G patch domain-containing protein TGH)
- LOC100798086 (protein argonaute PNH1)
- LOC100800950 (protein HESO1)
- LOC100806833 (double-stranded RNA-binding protein 1)
- LOC100807513 (protein argonaute 10)
- LOC100808457 (protein argonaute PNH1)
- LOC100810235 (protein argonaute PNH1)
- LOC100811300 (serrate RNA effector molecule)
- LOC100811631 (endoribonuclease Dicer homolog 1)
- LOC100812104 (FHA domain-containing protein DDL)
- LOC100812787 (UTP:RNA uridylyltransferase 1)
- LOC100813485 (protein argonaute PNH1)
- LOC100816999 (protein argonaute 10)
- LOC100817569 (serrate RNA effector molecule)
- LOC100818029 (UTP:RNA uridylyltransferase 1)
- LOC100819073 (protein argonaute 10)
- LOC102660010 (dentin sialophosphoprotein)

RNA processing > mRNA silencing > miRNA/siRNA methyltransferase (HEN1) (2):
HEN1B, HEN1A
